Organism: Danio rerio

Receptors in cell-cell communication lists:
gpr142: listed by ConnectomeDB2025; inferred from the human pair; PMID 15525639
rxfp1: listed by CellChatDB; RLN signalling; secreted signaling; KEGG: mmu04080
rxfp2a: listed by CellChatDB; RLN signalling; secreted signaling; KEGG: mmu04080
rxfp2b: listed by CellChatDB; RLN signalling; secreted signaling; KEGG: mmu04080
rxfp3: listed by CellChatDB; RLN signalling; secreted signaling; KEGG: mmu04080
rxfp3.3a3: listed by ConnectomeDB2025; inferred from the human pair; PMID 15525639

Ligand: insl5a